# Protein modification > cysteine disulfide formation > chloroplast > thiol-disulfide oxidoreductase (LTO1)

Organism: Oropetium thomaeum
Source: MapMan bin assignment (PLAZA 5.0)

Genes assigned to this bin (1):
- Ot_Chr4_g22645

Identifier: 18.12.2.1
Parent bin: Protein modification > cysteine disulfide formation > chloroplast
